ribosome biogenesis pathway
Canis lupus familiaris, Rat Genome Database Pathway Ontology annotations

The pathway of ribosome biogenesis starts with the transcription of rRNA precursors, and involves the co-transciptional events of pre-rRNA processing and the assembly of pre-ribosomal particles. The maturation of pre-40S and pre-60S particles follows independent routes. Once in the cytoplasm, additional steps yield the mature, translation-competent ribosome. Alterations in the pathway result in specific phenotypes collectively known as ribosomopathies.

Identifier: PW:0001066
Parent terms: part of translation pathway
Evidence codes: ISO sequence orthology

Genes annotated directly (135):
- RPSA (ribosomal protein SA): ISO PMID:20819938
- EXOSC5 (exosome component 5): ISO PMID:24550520
- LOC102155800 (60S ribosomal protein L36a-like): ISO PMID:23636399
- DDX56 (DEAD-box helicase 56): ISO PMID:22922795
- XPO1 (exportin 1): ISO PMID:17509569
- RPL19 (ribosomal protein L19): ISO PMID:23636399
- RIOK2 (RIO kinase 2): ISO PMID:24424021
- RPS4X (ribosomal protein S4 X-linked): ISO PMID:20819938
- DIS3 (DIS3 homolog, exosome endoribonuclease and 3'-5' exoribonuclease): ISO PMID:25346433
- XPO5 (exportin 5): ISO PMID:25802992
- IMP4 (IMP U3 small nucleolar ribonucleoprotein 4): ISO PMID:24550520
- RPS15 (ribosomal protein S15): ISO PMID:20819938
- DDX18 (DEAD-box helicase 18): ISO PMID:22922795
- NOP58 (NOP58 ribonucleoprotein): ISO PMID:22065625
- RPS12 (ribosomal protein S12): ISO PMID:20819938
- RPL11 (ribosomal protein L11): ISO PMID:23636399
- RPS2 (ribosomal protein S2): ISO PMID:20819938
- RPL10A (ribosomal protein L10a): ISO PMID:23636399
- RPL9 (ribosomal protein L9): ISO PMID:23636399
- BYSL (bystin like): ISO PMID:23439679
- RPL7A (ribosomal protein L7a): ISO PMID:23636399
- RIOK3 (RIO kinase 3): ISO PMID:24424021
- RPS25 (ribosomal protein S25): ISO PMID:20819938
- LTV1 (LTV1 ribosome biogenesis factor): ISO PMID:20137954
- RPL27 (ribosomal protein L27): ISO PMID:23636399
- RCL1 (RNA terminal phosphate cyclase like 1): ISO PMID:24550520
- RPS27L (ribosomal protein S27 like): ISO PMID:20819938
- RPL6 (ribosomal protein L6): ISO PMID:23636399
- RPL15 (ribosomal protein L15): ISO PMID:23636399
- RPL24 (ribosomal protein L24): ISO PMID:23636399
- RPL3 (ribosomal protein L3): ISO PMID:23636399
- NUP88 (nucleoporin 88): ISO PMID:17509569
- ERI1 (exoribonuclease 1): ISO PMID:25346433
- PALS2 (protein associated with LIN7 2, MAGUK p55 family member): ISO PMID:25346433
- RPS28 (ribosomal protein S28): ISO PMID:20819938
- GNL2 (G protein nucleolar 2): ISO PMID:24240281
- RPL35A (ribosomal protein L35a): ISO PMID:23636399
- RPL8 (ribosomal protein L8): ISO PMID:23636399
- DKC1 (dyskerin pseudouridine synthase 1): ISO PMID:22065625
- RPL5 (ribosomal protein L5): ISO PMID:23636399
- DDX10 (DEAD-box helicase 10): ISO PMID:22922795
- RPS24 (ribosomal protein S24): ISO PMID:20819938
- RPL12 (ribosomal protein L12): ISO PMID:23636399
- EXOSC10 (exosome component 10): ISO PMID:24550520
- NOB1 (NIN1 (RPN12) binding protein 1 homolog): ISO PMID:23439679
- NHP2 (NHP2 ribonucleoprotein): ISO PMID:22065625
- WDR3 (WD repeat domain 3): ISO PMID:24550520
- RPL13A (ribosomal protein L13a): ISO PMID:23636399
- XRN2 (5'-3' exoribonuclease 2): ISO PMID:24550520
- RPS23 (ribosomal protein S23): ISO PMID:20819938
- RPS9 (ribosomal protein S9): ISO PMID:20819938
- RPS27A (ribosomal protein S27a): ISO PMID:20819938
- RPL28 (ribosomal protein L28): ISO PMID:23636399
- RPL22 (ribosomal protein L22): ISO PMID:23636399
- LOC100687722 (ribosomal protein, large, P1 pseudogene): ISO PMID:23636399
- RPLP0 (ribosomal protein lateral stalk subunit P0): ISO PMID:23636399
- RPL7 (ribosomal protein L7): ISO PMID:23636399
- RPL23 (ribosomal protein L23): ISO PMID:23636399
- RPS18 (ribosomal protein S18): ISO PMID:20819938
- RPS29 (ribosomal protein S29): ISO PMID:20819938
- FBL (fibrillarin): ISO PMID:22065625
- RPL17 (ribosomal protein L17): ISO PMID:23636399
- RAN (RAN, member RAS oncogene family): ISO PMID:17509569
- RPL37 (ribosomal protein L37): ISO PMID:23636399
- RIOK1 (RIO kinase 1): ISO PMID:24424021
- LOC106558887 (60S ribosomal protein L23a): ISO PMID:23636399
- RPS7 (ribosomal protein S7): ISO PMID:20819938
- RACK1 (receptor for activated C kinase 1): ISO PMID:19373251
- RPS15A (ribosomal protein S15a): ISO PMID:20819938
- RPS3 (ribosomal protein S3): ISO PMID:20819938
- CSNK1E (casein kinase 1 epsilon): ISO PMID:24424021
- PNO1 (partner of NOB1 homolog): ISO PMID:24424021
- RPS16 (ribosomal protein S16): ISO PMID:20819938
- RPS27 (ribosomal protein S27): ISO PMID:20819938
- UTP23 (UTP23 small subunit processome component): ISO PMID:24550520
- RPS19 (ribosomal protein S19): ISO PMID:20819938
- RPL38 (ribosomal protein L38): ISO PMID:23636399
- RPS20 (ribosomal protein S20): ISO PMID:20819938
- MTREX (Mtr4 exosome RNA helicase): ISO PMID:24550520
- RPLP2 (ribosomal protein lateral stalk subunit P2): ISO PMID:23636399
- RPL30 (ribosomal protein L30): ISO PMID:23636399
- RPS11 (ribosomal protein S11): ISO PMID:20819938
- RPS6 (ribosomal protein S6): ISO PMID:20819938
- DHX15 (DEAH-box helicase 15): ISO PMID:22922795
- RPL39 (ribosomal protein L39): ISO PMID:23636399
- RPL18 (ribosomal protein L18): ISO PMID:23636399
- RPL13 (ribosomal protein L13): ISO PMID:23636399
- PES1 (pescadillo ribosomal biogenesis factor 1): ISO PMID:25346433
- SNU13 (small nuclear ribonucleoprotein 13): ISO PMID:22065625
- NOP56 (NOP56 ribonucleoprotein): ISO PMID:22065625
- RPL14 (ribosomal protein L14): ISO PMID:23636399
- RPS3A (ribosomal protein S3A): ISO PMID:20819938
- DHX37 (DEAH-box helicase 37): ISO PMID:22922795
- UBA52 (ubiquitin A-52 residue ribosomal protein fusion product 1): ISO PMID:23636399
- RPL4 (ribosomal protein L4): ISO PMID:23636399
- RPL37A (ribosomal protein L37a): ISO PMID:23636399
- RPL26 (ribosomal protein L26): ISO PMID:23636399
- LOC100687228 (ribosomal protein L34 pseudogene): ISO PMID:23636399
- RPS13 (ribosomal protein S13): ISO PMID:20819938
- NUP214 (nucleoporin 214): ISO PMID:17509569
- CSNK1D (casein kinase 1 delta): ISO PMID:24424021
- GAR1 (GAR1 ribonucleoprotein): ISO PMID:22065625
- IMP3 (IMP U3 small nucleolar ribonucleoprotein 3): ISO PMID:24550520
- RPS21 (ribosomal protein S21): ISO PMID:20819938
- NOP10 (NOP10 ribonucleoprotein): ISO PMID:22065625
- DDX24 (DEAD-box helicase 24): ISO PMID:22922795
- RPS14 (ribosomal protein S14): ISO PMID:20819938
- EIF6 (eukaryotic translation initiation factor 6): ISO PMID:19373251
- RPL36 (ribosomal protein L36): ISO PMID:23636399
- RPL29 (ribosomal protein L29): ISO PMID:23636399
- BMS1 (BMS1 ribosome biogenesis factor): ISO PMID:24550520
- RPL27A (ribosomal protein L27a): ISO PMID:23636399
- RPS8 (ribosomal protein S8): ISO PMID:20819938
- MPHOSPH10 (M-phase phosphoprotein 10): ISO PMID:24550520
- PRKCB (protein kinase C beta): ISO PMID:19373251
- BOP1 (BOP1 ribosomal biogenesis factor): ISO PMID:23439679
- RPS10 (ribosomal protein S10): ISO PMID:20819938
- C1D (C1D nuclear receptor corepressor): ISO PMID:25346433
- RPL18A (ribosomal protein L18a): ISO PMID:23636399
- RPL21 (ribosomal protein L21): ISO PMID:23636399
- RPS26 (ribosomal protein S26): ISO PMID:20819938
- RPS17 (ribosomal protein S17): ISO PMID:20819938
- MDN1 (midasin AAA ATPase 1): ISO PMID:21763358
- PDCD11 (programmed cell death 11): ISO PMID:23439679
- HEATR1 (HEAT repeat containing 1): ISO PMID:24550520
- NMD3 (NMD3 ribosome export adaptor): ISO PMID:17509569
- RRP12 (ribosomal RNA processing 12 homolog): ISO PMID:24424021
- RPL31 (ribosomal protein L31): ISO PMID:23636399
- RBM28 (RNA binding motif protein 28): ISO PMID:23439679
- RPL10 (ribosomal protein L10): ISO PMID:23636399
- FCF1 (FCF1 rRNA-processing protein): ISO PMID:24550520
- FAU (FAU ubiquitin like and ribosomal protein S30 fusion): ISO PMID:20819938
- RPL35 (ribosomal protein L35): ISO PMID:23636399
- RPS5 (ribosomal protein S5): ISO PMID:20819938
- NOL12 (nucleolar protein 12): ISO PMID:23439679
